EMBL GEMs Thermanaerothrix daxensis GNS 1: Oxidative Phosphorylation
Organism: Thermanaerothrix daxensis GNS 1
7 reactions and 10 genes.
The model file names no subsystems; reactions are grouped by the subsystem or pathway that their identifiers have in BiGG, VMH, KEGG or MetaCyc, so a group may be only a fragment of its pathway.

reaction | equation | compartment | EC | gene rule | PMID
Calcium transport via ABC system | ATP [cytosol] + H2O [cytosol] + Calcium [extracellular space] → ADP [cytosol] + Calcium [cytosol] + H+ [cytosol] + Phosphate [cytosol] | several | 3.6.3.8 | WP_054521365.1 or WP_083461598.1 | -
Glucose dehydrogenase (ubiquinone-8 as acceptor) (periplasm) | Ubiquinone-8 [cytosol] + D-Glucose [periplasm] + H2O [periplasm] → Ubiquinol-8 [cytosol] + D-Gluconate [periplasm] + H+ [periplasm] | several | - | WP_083461963.1 | -
NADH dehydrogenase (ubiquinone-8 ) | H+ + Nicotinamide adenine dinucleotide - reduced + Ubiquinone-8 → Nicotinamide adenine dinucleotide + Ubiquinol-8 | cytosol | - | WP_083461865.1 | -
NADH dehydrogenase (demethylmenaquinone-8 & 0 protons) | 2-Demethylmenaquinone 8 + H+ + Nicotinamide adenine dinucleotide - reduced → 2-Demethylmenaquinol 8 + Nicotinamide adenine dinucleotide | cytosol | - | WP_083461865.1 | -
Thioredoxin reductase (NADPH) | H+ + Nicotinamide adenine dinucleotide phosphate - reduced + Oxidized thioredoxin → Nicotinamide adenine dinucleotide phosphate + Reduced thioredoxin | cytosol | 1.8.1.9 | WP_054521840.1 or WP_083461721.1 | -
Cytochrome oxidase bd (menaquinol-8: 2 protons) (periplasm) | 2 H+ [cytosol] + Menaquinol 8 [cytosol] + 0.5 O2 [cytosol] → H2O [cytosol] + Menaquinone 8 [cytosol] + 2 H+ [periplasm] | several | - | WP_054520937.1 and WP_054520938.1 and WP_054522361.1 and WP_083461917.1 | -
NADH dehydrogenase (menaquinone-8 & 0 protons) | H+ + Menaquinone 8 + Nicotinamide adenine dinucleotide - reduced → Menaquinol 8 + Nicotinamide adenine dinucleotide | cytosol | - | WP_083461865.1 | -

Genes: WP_054521365.1, WP_083461598.1, WP_054520937.1, WP_054520938.1, WP_054522361.1, WP_083461917.1, WP_083461963.1, WP_083461865.1, WP_054521840.1, WP_083461721.1